# Valine, leucine and isoleucine biosynthesis - Pseudomonas azotoformans
KEGG pathway pazo00290
Organism: Pseudomonas azotoformans (Prokaryotes > Bacteria > other Gammaproteobacteria > Pseudomonas)
The steps and any description are KEGG's general ones. This genome's genes are matched to them by orthology.
Class: Metabolism > Amino acid metabolism

[Valine/isoleucine biosynthesis, pyruvate => valine / 2-oxobutanoate => isoleucine (module M00019, complete in this genome)]
(1) Pyruvate => (S)-2-Acetolactate. (S)-2-Acetolactate + CO2 <=> 2 Pyruvate (R00226, EC 2.2.1.6). Catalysed by acetolactate synthase I/II/III large subunit: AYR47_02005, AYR47_14775; acetolactate synthase I/III small subunit: ilvH (AYR47_02000).
(2) (S)-2-Acetolactate <=> 3-Hydroxy-3-methyl-2-oxobutanoic acid (R05071, EC 1.1.1.86). Catalysed by ketol-acid reductoisomerase: AYR47_01995.
(3) 3-Hydroxy-3-methyl-2-oxobutanoic acid <=> (R)-2,3-Dihydroxy-3-methylbutanoate. (R)-2,3-Dihydroxy-3-methylbutanoate + NADP+ <=> 3-Hydroxy-3-methyl-2-oxobutanoic acid + NADPH + H+ (R04440, EC 1.1.1.86). Catalysed by ketol-acid reductoisomerase: AYR47_01995.
Alternative to steps 2-3: (S)-2-Acetolactate => (R)-2,3-Dihydroxy-3-methylbutanoate. (R)-2,3-Dihydroxy-3-methylbutanoate + NADP+ <=> (S)-2-Acetolactate + NADPH + H+ (R04439, EC 1.1.1.86). Catalysed by ketol-acid reductoisomerase: AYR47_01995.
(4) (R)-2,3-Dihydroxy-3-methylbutanoate => 3-Methyl-2-oxobutanoic acid. (R)-2,3-Dihydroxy-3-methylbutanoate <=> 3-Methyl-2-oxobutanoic acid + H2O (R04441, EC 4.2.1.9). Catalysed by dihydroxy-acid dehydratase: AYR47_05150.
(5) 3-Methyl-2-oxobutanoic acid => L-Valine. L-Valine + 2-Oxoglutarate <=> 3-Methyl-2-oxobutanoic acid + L-Glutamate (R01214, EC 2.6.1.42). Catalysed by branched-chain amino acid aminotransferase: AYR47_17575.
(6) New starting compound: 2-Oxobutanoate => (S)-2-Aceto-2-hydroxybutanoate. Pyruvate + 2-Oxobutanoate <=> (S)-2-Aceto-2-hydroxybutanoate + CO2 (R08648, EC 2.2.1.6). Catalysed by acetolactate synthase I/II/III large subunit: AYR47_02005, AYR47_14775; acetolactate synthase I/III small subunit: ilvH.
(7) (S)-2-Aceto-2-hydroxybutanoate <=> (R)-3-Hydroxy-3-methyl-2-oxopentanoate (R05069, EC 1.1.1.86). Catalysed by ketol-acid reductoisomerase: AYR47_01995.
(8) (R)-3-Hydroxy-3-methyl-2-oxopentanoate <=> (R)-2,3-Dihydroxy-3-methylpentanoate. (R)-2,3-Dihydroxy-3-methylpentanoate + NADP+ <=> (R)-3-Hydroxy-3-methyl-2-oxopentanoate + NADPH + H+ (R05068, EC 1.1.1.86). Catalysed by ketol-acid reductoisomerase: AYR47_01995.
(9) (R)-2,3-Dihydroxy-3-methylpentanoate => (S)-3-Methyl-2-oxopentanoic acid. (R)-2,3-Dihydroxy-3-methylpentanoate <=> (S)-3-Methyl-2-oxopentanoic acid + H2O (R05070, EC 4.2.1.9). Catalysed by dihydroxy-acid dehydratase: AYR47_05150.
(10) (S)-3-Methyl-2-oxopentanoic acid => L-Isoleucine. L-Isoleucine + 2-Oxoglutarate <=> (S)-3-Methyl-2-oxopentanoic acid + L-Glutamate (R02199, EC 2.6.1.42). Catalysed by branched-chain amino acid aminotransferase: AYR47_17575.

[Leucine biosynthesis, 2-oxoisovalerate => 2-oxoisocaproate (module M00432, complete in this genome)]
(1) 3-Methyl-2-oxobutanoic acid + Acetyl-CoA => alpha-Isopropylmalate. alpha-Isopropylmalate + CoA <=> Acetyl-CoA + 3-Methyl-2-oxobutanoic acid + H2O (R01213, EC 2.3.3.13). Catalysed by 2-isopropylmalate synthase: AYR47_01165.
(2) alpha-Isopropylmalate <=> (2R,3S)-3-Isopropylmalate. alpha-Isopropylmalate <=> 2-Isopropylmaleate + H2O (R03968, EC 4.2.1.33). Catalysed by 3-isopropylmalate/(R)-2-methylmalate dehydratase large subunit: AYR47_16805, AYR47_27535; 3-isopropylmalate/(R)-2-methylmalate dehydratase small subunit: AYR47_16810, AYR47_27530. Then: (2R,3S)-3-Isopropylmalate <=> 2-Isopropylmaleate + H2O (R04001, EC 4.2.1.33). Catalysed by 3-isopropylmalate/(R)-2-methylmalate dehydratase large subunit: AYR47_16805, AYR47_27535; 3-isopropylmalate/(R)-2-methylmalate dehydratase small subunit: AYR47_16810, AYR47_27530.
(3) (2R,3S)-3-Isopropylmalate => 4-Methyl-2-oxopentanoate. (2R,3S)-3-Isopropylmalate + NAD+ <=> (2S)-2-Isopropyl-3-oxosuccinate + NADH + H+ (R04426, EC 1.1.1.85). Catalysed by 3-isopropylmalate dehydrogenase: AYR47_27520. Then: 4-Methyl-2-oxopentanoate + CO2 <=> (2S)-2-Isopropyl-3-oxosuccinate (R01652). Non-enzymatic.

[Isoleucine biosynthesis, pyruvate => 2-oxobutanoate (module M00535, partly present)]
(1) Pyruvate => (R)-2-Methylmalate. Reaction R07399. No gene is listed for this step.
(2) (R)-2-Methylmalate => 2-Methylmaleate. (R)-2-Methylmalate <=> 2-Methylmaleate + H2O (R03896, EC 4.2.1.35). Catalysed by 3-isopropylmalate/(R)-2-methylmalate dehydratase large subunit: AYR47_16805, AYR47_27535; 3-isopropylmalate/(R)-2-methylmalate dehydratase small subunit: AYR47_16810, AYR47_27530.
(3) 2-Methylmaleate => D-erythro-3-Methylmalate. 2-Methylmaleate + H2O <=> D-erythro-3-Methylmalate (R03898, EC 4.2.1.35). Catalysed by 3-isopropylmalate/(R)-2-methylmalate dehydratase large subunit: AYR47_16805, AYR47_27535; 3-isopropylmalate/(R)-2-methylmalate dehydratase small subunit: AYR47_16810, AYR47_27530.
(4) D-erythro-3-Methylmalate => 2-Oxobutanoate. 2-Oxobutanoate + CO2 + NADH + H+ <=> D-erythro-3-Methylmalate + NAD+ (R00994, EC 1.1.1.85). Catalysed by 3-isopropylmalate dehydrogenase: AYR47_27520.

[Further reactions]
L-Threonine => 2-Oxobutanoate. L-Threonine <=> 2-Oxobutanoate + Ammonia (R00996, EC 4.3.1.19). Catalysed by threonine dehydratase: AYR47_05300.
3-Methyl-2-oxobutanoic acid <=> L-Valine. L-Valine + Pyruvate <=> 3-Methyl-2-oxobutanoic acid + L-Alanine (R01215, EC 2.6.1.66). Catalysed by alanine-synthesizing transaminase: AYR47_15830.
3-Methyl-2-oxobutanoic acid => L-Valine. L-Valine + H2O + NAD+ <=> 3-Methyl-2-oxobutanoic acid + Ammonia + NADH + H+ (R01434, EC 1.4.1.9). Catalysed by leucine dehydrogenase: AYR47_12440.
(S)-3-Methyl-2-oxopentanoic acid => L-Isoleucine. L-Isoleucine + NAD+ + H2O <=> (S)-3-Methyl-2-oxopentanoic acid + Ammonia + NADH + H+ (R02196, EC 1.4.1.9). Catalysed by leucine dehydrogenase: AYR47_12440.
L-Leucine <=> 4-Methyl-2-oxopentanoate. L-Leucine + H2O + NAD+ <=> 4-Methyl-2-oxopentanoate + Ammonia + NADH + H+ (R01088, EC 1.4.1.9). Catalysed by leucine dehydrogenase: AYR47_12440.
L-Leucine <=> 4-Methyl-2-oxopentanoate. L-Leucine + 2-Oxoglutarate <=> 4-Methyl-2-oxopentanoate + L-Glutamate (R01090, EC 2.6.1.42). Catalysed by branched-chain amino acid aminotransferase: AYR47_17575.

[Modules complete in this genome]
Valine/isoleucine biosynthesis, pyruvate => valine / 2-oxobutanoate => isoleucine (M00019)
Isoleucine biosynthesis, threonine => 2-oxobutanoate => isoleucine (M00570)
Leucine biosynthesis, 2-oxoisovalerate => 2-oxoisocaproate (M00432)
